Phytohormone action > abscisic acid > perception and signalling > receptor activities > cytoplasm-localized receptor complex > receptor component PYL/RCAR
Hordeum vulgare, MapMan bin assignment (PLAZA 5.0)

Identifier: 11.1.2.1.1.1
Parent bin: Phytohormone action > abscisic acid > perception and signalling > receptor activities > cytoplasm-localized receptor complex

Genes assigned to this bin (11):
Horvu_MOREX_7H01G456200, Horvu_MOREX_4H01G302100, Horvu_MOREX_3H01G200900, Horvu_MOREX_3H01G544200, Horvu_MOREX_5H01G728500, Horvu_MOREX_3H01G193100, Horvu_MOREX_1H01G316200, Horvu_MOREX_1H01G450700, Horvu_MOREX_2H01G092900, Horvu_MOREX_7H01G513000, Horvu_MOREX_1H01G205800
